Regulon: Phvul.002G184600 targets
Species: Phaseolus vulgaris
Database: PlantRegMap
Method: promoter motif matches that lie in conserved elements or pass the FunTFBS conservation filter

Targets with a functional binding site (FunTFBS) (42):
Phvul.001G111600, Phvul.001G144000, Phvul.001G169700, Phvul.002G004100, Phvul.002G026300, Phvul.002G060600, Phvul.002G064200, Phvul.002G215800, Phvul.002G235900, Phvul.002G272800, Phvul.003G024000, Phvul.003G126300, Phvul.003G137600, Phvul.003G145800, Phvul.003G294800, Phvul.004G101500, Phvul.004G148400, Phvul.004G151900, Phvul.005G112800, Phvul.005G173100, Phvul.006G166000, Phvul.007G024800, Phvul.007G034700, Phvul.007G060400, Phvul.007G140900,
Phvul.007G214300, Phvul.007G243200, Phvul.007G258700, Phvul.008G030200, Phvul.008G030300, Phvul.009G079300, Phvul.009G116300, Phvul.009G153800, Phvul.009G170000, Phvul.009G178600, Phvul.009G251500, Phvul.009G258600, Phvul.010G085700, Phvul.010G117400, Phvul.010G163500, Phvul.011G010600, Phvul.011G023500

Targets with a motif in a conserved element (103):
Phvul.001G061900, Phvul.001G086800, Phvul.001G092700, Phvul.001G105400, Phvul.001G121900, Phvul.001G152400, Phvul.001G172700, Phvul.001G196100, Phvul.001G231100, Phvul.001G244700, Phvul.001G268800, Phvul.002G057500, Phvul.002G091100, Phvul.002G110900, Phvul.002G170500, Phvul.002G205400, Phvul.002G241900, Phvul.002G246500, Phvul.002G265500, Phvul.002G275600, Phvul.002G316500, Phvul.003G008700, Phvul.003G050400, Phvul.003G052400, Phvul.003G067700,
Phvul.003G096700, Phvul.003G105700, Phvul.003G120900, Phvul.003G148200, Phvul.003G189600, Phvul.003G258400, Phvul.003G259000, Phvul.003G297100, Phvul.004G006400, Phvul.004G019900, Phvul.004G028300, Phvul.004G111400, Phvul.004G135400, Phvul.005G038100, Phvul.005G074400, Phvul.005G082100, Phvul.005G091200, Phvul.005G106000, Phvul.005G115300, Phvul.005G141100, Phvul.005G153700, Phvul.005G159600, Phvul.006G009700, Phvul.006G015600, Phvul.006G020400,
Phvul.006G024800, Phvul.006G062400, Phvul.006G142300, Phvul.006G160700, Phvul.006G185200, Phvul.007G020300, Phvul.007G026700, Phvul.007G031800, Phvul.007G032100, Phvul.007G043500, Phvul.007G083000, Phvul.007G165100, Phvul.007G175200, Phvul.007G200800, Phvul.007G252100, Phvul.007G253800, Phvul.007G262300, Phvul.008G020300, Phvul.008G034300, Phvul.008G061000, Phvul.008G083000, Phvul.008G113300, Phvul.008G147200, Phvul.008G152100, Phvul.008G170800,
Phvul.008G218500, Phvul.008G243100, Phvul.009G004700, Phvul.009G032700, Phvul.009G081800, Phvul.009G091100, Phvul.009G105600, Phvul.009G112300, Phvul.009G140700, Phvul.009G184700, Phvul.009G188500, Phvul.009G229900, Phvul.009G258300, Phvul.010G019500, Phvul.010G065400, Phvul.010G085300, Phvul.010G130100, Phvul.010G156600, Phvul.011G018500, Phvul.011G032800, Phvul.011G066900, Phvul.011G072200, Phvul.011G114000, Phvul.011G125200, Phvul.011G142200,
Phvul.011G164400, Phvul.011G199900, Phvul.011G203900
